# Basal transcription factors - Nicotiana attenuata (coyote tobacco)
KEGG pathway nau03022
Organism: Nicotiana attenuata (coyote tobacco) (Eukaryotes > Plants > Eudicots > Nightshade family)
Projected from a reference pathway through KEGG orthologs, so not all of it need apply to this organism.
Class: Genetic Information Processing > Transcription

Genes:
109210548: transcription initiation factor IIA large subunit-like [K03122]
109207027: transcription initiation factor IIA subunit 2 [K03123]
109205566: transcription initiation factor IIB-2-like [K03124]
109228744: transcription initiation factor IIB-2 [K03124]
109240876: plant-specific TFIIB-related protein 1 [K03124]
109221091: transcription initiation factor IIB-2-like [K03124]
109215341: TATA-box-binding protein [K03120]
109223308: TATA-box-binding protein isoform X1 [K03120]
109234605: transcription initiation factor TFIID subunit 1 isoform X1 [K03125; EC 2.3.1.48, 2.7.11.1]
109224056: transcription initiation factor TFIID subunit 2 isoform X1 [K03128]
109236551: transcription initiation factor TFIID subunit 7 [K03132]
109233788: transcription initiation factor TFIID subunit 8-like [K14649]
109233790: transcription initiation factor TFIID subunit 8-like [K14649]
109221667: transcription initiation factor TFIID subunit 8-like [K14649]
109229138: transcription initiation factor TFIID subunit 8 [K14649]
109209934: transcription initiation factor TFIID subunit 8-like [K14649]
109209064: transcription initiation factor TFIID subunit 10-like [K03134]
109216228: transcription initiation factor TFIID subunit 10 isoform X1 [K03134]
109227272: transcription initiation factor TFIID subunit 5 isoform X1 [K03130]
109217128: transcription initiation factor TFIID subunit 4b isoform X1 [K03129]
109234228: transcription initiation factor TFIID subunit 4b-like isoform X1 [K03129]
109210133: transcription initiation factor TFIID subunit 12b-like [K03126]
109227300: transcription initiation factor TFIID subunit 12 [K03126]
109208220: transcription initiation factor TFIID subunit 12b isoform X1 [K03126]
109230821: transcription initiation factor TFIID subunit 6-like isoform X1 [K03131]
109208194: transcription initiation factor TFIID subunit 6-like isoform X1 [K03131]
109210012: transcription initiation factor TFIID subunit 9 [K03133]
109237657: transcription initiation factor TFIID subunit 11-like [K03135]
109235411: transcription initiation factor TFIID subunit 11-like isoform X1 [K03135]
109243611: transcription initiation factor TFIID subunit 13 [K03127]
109223540: general transcription factor IIE subunit 1-like [K03136]
109229270: uncharacterized protein LOC109229270 [K03137]
109210033: transcription initiation factor IIF subunit alpha isoform X1 [K03138]
109236410: transcription initiation factor IIF subunit beta [K03139; EC 5.6.2.-]
109208869: general transcription factor IIF subunit 2-like [K03139; EC 5.6.2.-]
109230836: probable RNA polymerase II transcription factor B subunit 1-1 [K03141]
109237298: general transcription factor IIH subunit 2 [K03142]
109227231: RNA polymerase II transcription factor B subunit 4-like isoform X1 [K03143]
109229126: RNA polymerase II transcription factor B subunit 4-like isoform X1 [K03143]
109244121: RNA polymerase II transcription factor B subunit 2 [K03144]
109244519: DNA repair helicase XPB1 [K10843; EC 5.6.2.4]
109206263: DNA repair helicase XPB1-like [K10843; EC 5.6.2.4]
109205175: DNA repair helicase XPD [K10844; EC 5.6.2.3]
109227150: RNA polymerase II transcription factor B subunit 5-like [K10845]
109208630: cyclin-dependent kinase D-1-like [K02202; EC 2.7.11.22, 2.7.11.23]
109205524: uncharacterized protein LOC109205524 [K10842]
109240321: cyclin-H1-1 isoform X1 [K06634]
